# Taurine and hypotaurine metabolism - Streptomyces flavusporus
KEGG pathway sflu00430
Organism: Streptomyces flavusporus (Prokaryotes > Bacteria > Actinomycetota > Streptomyces)
Derived from the reference map by orthology, which does not show that the pathway is active here.
Only part of this genome's gene assignments is listed here.
Class: Metabolism > Metabolism of other amino acids

Reactions:
- Acetyl-CoA <=> Acetyl phosphate. Acetyl-CoA + Orthophosphate <=> CoA + Acetyl phosphate (R00230, EC 2.3.1.8). Catalysed by phosphate acetyltransferase: pta (ACKTSN_14985).
- L-Glutamate => 2-Oxoglutarate. L-Glutamate + NAD+ + H2O <=> 2-Oxoglutarate + Ammonia + NADH + H+ (R00243, EC 1.4.1.2). Catalysed by glutamate dehydrogenase: ACKTSN_28850.
- L-Alanine <=> Pyruvate. L-Alanine + NAD+ + H2O <=> Pyruvate + Ammonia + NADH + H+ (R00396, EC 1.4.1.1). Catalysed by alanine dehydrogenase: ald (ACKTSN_36210).

Modules complete in this genome:
- Phosphate acetyltransferase-acetate kinase pathway, acetyl-CoA => acetate (M00579)
